Glycolysis in Streptomyces albireticuli

Class: Carbohydrate degradation. Proteins placed by automatic annotation (unreviewed entries).

Sub-pathway: D-glyceraldehyde 3-phosphate and glycerone phosphate from D-glucose
Step 2 of 4: glucose-6-phosphate isomerase (EC 5.3.1.9). Genes: pgi (CK936_27260, A0A2A2D386)
  alpha-D-glucose 6-phosphate = beta-D-fructose 6-phosphate [RHEA:11816]
Step 3 of 4: diphosphate--fructose-6-phosphate 1-phosphotransferase (EC 2.7.1.90). Genes: pfp (CK936_30085, A0A2A2D1M7)
  beta-D-fructose 6-phosphate + diphosphate = beta-D-fructose 1,6-bisphosphate + phosphate + H(+) [RHEA:13613]
Step 3 of 4: 6-phosphofructokinase (EC 2.7.1.11). Genes: pfkA (CK936_36185, A0A2A2CYN0), pfkA (CK936_03380, A0A2A2DFR6)
  beta-D-fructose 6-phosphate + ATP = beta-D-fructose 1,6-bisphosphate + ADP + H(+) [RHEA:16109]
Step 4 of 4: fructose-bisphosphate aldolase (EC 4.1.2.13). Genes: CK936_34770 (A0A2A2CZ81)
  beta-D-fructose 1,6-bisphosphate = D-glyceraldehyde 3-phosphate + dihydroxyacetone phosphate [RHEA:14729]

Sub-pathway: D-glyceraldehyde 3-phosphate from glycerone phosphate
Step 1 of 1: triose-phosphate isomerase (EC 5.3.1.1). Genes: tpiA (CK936_27275, A0A2A2D2X2)
  D-glyceraldehyde 3-phosphate = dihydroxyacetone phosphate [RHEA:18585]

Sub-pathway: pyruvate from D-glyceraldehyde 3-phosphate
Step 2 of 5: phosphoglycerate kinase (EC 2.7.2.3). Genes: pgk (CK936_27280, A0A2A2D3H4)
  (2R)-3-phosphoglycerate + ATP = (2R)-3-phospho-glyceroyl phosphate + ADP [RHEA:14801]
Step 3 of 5: phosphoglycerate mutase (2,3-diphosphoglycerate-dependent) (EC 5.4.2.11); phosphoglycerate mutase (2,3-diphosphoglycerate-independent) (EC 5.4.2.12). Genes: gpmA (CK936_20100, A0A2A2D6Y8)
  (2R)-2-phosphoglycerate = (2R)-3-phosphoglycerate [RHEA:15901]
Step 4 of 5: phosphopyruvate hydratase (EC 4.2.1.11). Genes: eno (CK936_32660, A0A2A2D008), eno (CK936_09080, A0A2A2D9S2)
  (2R)-2-phosphoglycerate = phosphoenolpyruvate + H2O [RHEA:10164]
Step 5 of 5: pyruvate kinase (EC 2.7.1.40). Genes: pyk (CK936_36200, A0A2A2CY79), pyk (CK936_32270, A0A2A2D070)
  pyruvate + ATP = phosphoenolpyruvate + ADP + H(+) [RHEA:18157]
